# Chromatin organisation > post-translational histone modification > histone lysine methylation > class-I histone methyltransferase activities > PRC2 histone methylation complex > VRN/FIS/EMF core subcomplexes > component FIE

Organism: Arabidopsis thaliana
Source: MapMan bin assignment (PLAZA 5.0)

Genes assigned to this bin (1):
- FIE (Transducin/WD40 repeat-like superfamily protein)

Identifier: 12.3.3.2.1.1.2
Parent bin: Chromatin organisation > post-translational histone modification > histone lysine methylation > class-I histone methyltransferase activities > PRC2 histone methylation complex > VRN/FIS/EMF core subcomplexes
